Organism: Mycobacterium terramassiliense. Proteins placed by automatic annotation (unreviewed entries).

Sub-pathway: L-leucine from 3-methyl-2-oxobutanoate
Step 2 of 4: 3-isopropylmalate dehydratase (EC 4.2.1.33). Genes: leuD (MTAB308_852, A0A2U3N7I7), leuC (MTAB308_853, A0A2U3N7K5)
  (2R,3S)-3-isopropylmalate = (2S)-2-isopropylmalate [RHEA:32287]
Step 4 of 4: branched-chain-amino-acid transaminase (EC 2.6.1.42). Genes: MTAB308_5609 (A0A2U3NKY5)
  L-leucine + 2-oxoglutarate = 4-methyl-2-oxopentanoate + L-glutamate [RHEA:18321]
  L-isoleucine + 2-oxoglutarate = (S)-3-methyl-2-oxopentanoate + L-glutamate [RHEA:24801]
  L-valine + 2-oxoglutarate = 3-methyl-2-oxobutanoate + L-glutamate [RHEA:24813]

Pathway: L-leucine biosynthesis (amino-acid biosynthesis) in Mycobacterium terramassiliense.
